Tyrosine metabolism in Succinatimonas hippei YIT 12066
Subsystem of AGORA2 Succinatimonas hippei YIT 12066, a genome-scale metabolic model of Succinatimonas hippei YIT 12066, version 2.01. It holds 5 reactions and 9 genes.

reaction | equation | compartment | EC | gene rule | PMID
Arogenate dehydrogenase (NAD+) | L-Arogenate + NAD+ <-> CO2 + NADH + L-tyrosine | cytosol | 1.3.1.43 | 762983.3.248_10_23.peg | -
2-iminoacetate synthase | S-Adenosyl-L-methionine + NADPH + L-tyrosine <-> 5-Deoxyadenosine + H+ + Iminoglycine + L-methionine + NADP+ + p-Cresol | cytosol | - | 762983.3.1734.peg | -
Tyrosine Transaminase | 2-Oxoglutarate + L-tyrosine <-> 3-(4-hydroxyphenyl)pyruvate + L-glutamate | cytosol | 2.6.1.1, 2.6.1.5, 2.6.1.57, 2.6.1.9 | 762983.3.1484_21.peg or 762983.3.1552_21.peg or 762983.3.1773_21.peg or 762983.3.1779_17_20.peg or 762983.3.1779_17_20.peg or 762983.3.1900_20.peg or 762983.3.638_21.peg | -
prephenate dehydrogenase | NAD+ + Prephenate -> 3-(4-hydroxyphenyl)pyruvate + CO2 + NADH | cytosol | 1.3.1.12 | 762983.3.248_10_23.peg | -
PrephenateNADP+ oxidoreductase(decarboxylating) | NADP+ + Prephenate -> 3-(4-hydroxyphenyl)pyruvate + CO2 + NADPH | cytosol | 1.3.1.13 | 762983.3.peg.248 | -

Genes: 762983.3.1734.peg, 762983.3.248_10_23.peg, 762983.3.peg.248, 762983.3.1484_21.peg, 762983.3.1552_21.peg, 762983.3.1773_21.peg, 762983.3.1779_17_20.peg, 762983.3.1900_20.peg, 762983.3.638_21.peg